glutamate removal from folates

Organism: Brachypodium distachyon
Source: BrachypodiumCyc table of 20230103 (computationally predicted pathway/genome database)

Identifier: PWY-2161B
Pathway class: Folate Biosynthesis
Evidence in the reference record: computational

Summary (from the reference record of this pathway):
General Background Folates are required in a variety of reactions (known as one-carbon metabolism) in both bacterial and mammalian tissues, where they act as carriers of one-carbon units in various oxidation states. These one-carbon units are utilized in the biosynthesis of various cellular components, including glycine, methionine, formylmethionine, thymidylate, pantothenate and purine nucleotides. During folate biosynthesis the enzyme EC 6.3.2.12, dihydrofolate synthase, adds an L-glutamate residue to 7,8-dihydropteroate, resulting in 7,8-dihydrofolate monoglutamate, also known as H2PteGlu1. This molecule in turn is reduced by dihydrofolate reductase to tetrahydropteroyl mono-L-glutamate (tetrahydrofolate, H4PteGlu1, or THF) (see superpathway of tetrahydrofolate biosynthesis and salvage). THF can then be converted to several other folate molecules [PMID 11501996] (see folate transformations I). However, most folate molecules are further modified in cells by successive additions of L-glutamate residues, forming folate polyglutamates (or folylpoly-γ-glutamates) (see folate polyglutamylation). Most of the glutamate residues are added by γ-carboxy-linked polyglutamylation via an amide linkage to the γ-carboxylate group of the folate or folate derivative. Since these isopeptide bonds are different from the more common α-carboxyl-linked amide bonds, they are not hydrolyzed by most peptidases or proteases. About This Pathway As vertebrates are not able to synthesize folate in vivo, they are absolutely dependent on nutritional sources, making folate a vitamin. Food folates exist mainly as the polyglutamylated forms N5-methyl-tetrahydrofolate (N5-methyl-H4PteGlun) and N10-formyl-tetrahydrofolate (N10-formyl-H4PteGlun) [PMID 405403]. In animals, during the absorption of food folates, which are usually polyglutamylated, the folate derivatives are hydrolyzed to a mono-glutamate level prior to transport by the enzyme EC 3.4.19.9, γ-glutamyl hydrolase. The monoglutamylated forms are then metabolized within the enterocyte into N5-methyl-tetrahydropteroyl mono-L-glutamate. This monoglutamyl folate coenzyme is the plasma form of the vitamin [PMID 13906633, 2736319], and is transported to peripheral tissues where it is demethylated by the vitamin B12-dependent EC 2.1.1.13, methionine synthase, to monoglutamyl tetrahydrofolate (H4PteGlu1). γ-Glutamyl hydrolases were characterized from multiple sources, and exhibit either endo- or exopeptidase activity, depending on the organism and tissue of origin [PMID 6547136]. In mammals they are often lysosomal with an acidic pH optimum [PMID 2174100]. The enzyme is often sulfhydryl and zinc dependent [PMID 2867095, 2341911], may be heavily glycosylated [PMID 1150668, 8343522], and has molecular mass between 50 and 150 kDa.

Reactions in order:
1. a tetrahydrofolate + n-1 H2O => 5,6,7,8-tetrahydrofolate + n-1 L-glutamate (EC 3.4.19.9; RXN-3741)
   enzyme: Folatepolyglutamate(n), encoded by Bradi2g19700

Genes (1): Bradi2g19700
